Organism: Schrenkiella parvula
Source: MapMan bin assignment (PLAZA 5.0)

Genes assigned to this bin (33):
Sp2g27040, Sp3g00400, Sp5g24390, Sp5g14610, Sp1g40600, Sp5g22810, Sp5g29530, Sp5g30120, Sp6g03530, Sp1g17210, Sp1g11720, Sp4g26480, Sp4g24260, Sp7g12440, Sp6g19420, Sp7g25410, Sp5g04690, Sp5g34430, Sp6g20490, Sp4g27030, Sp7g26230, Sp1g23360, Sp4g11670, Sp5g00470, Sp4g02720,
Sp2g00790, Sp6g35620, Sp6g29600, Sp6g40800, Sp3g20940, Sp1g40910, Sp1g23240, Sp2g17850

MapMan bin: Protein homeostasis > ubiquitin-proteasome system > ubiquitin-fold protein conjugation > ubiquitin conjugation (ubiquitylation) > ubiquitin-ligase E3 activities > RING-domain E3 ligase activities > RING-HC-class E3 ligase
Identifier: 19.2.2.1.4.3.2
Parent bin: Protein homeostasis > ubiquitin-proteasome system > ubiquitin-fold protein conjugation > ubiquitin conjugation (ubiquitylation) > ubiquitin-ligase E3 activities > RING-domain E3 ligase activities
